GMP biosynthesis in Anseongella ginsenosidimutans

Class: Purine metabolism. Proteins placed by automatic annotation (unreviewed entries).

Sub-pathway: GMP from XMP (L-Gln route)
Step 1 of 1: GMP synthase (glutamine-hydrolyzing) (EC 6.3.5.2). Genes: guaA (EDD80_11245, A0A4R3KNC1)
  XMP + L-glutamine + ATP + H2O = GMP + L-glutamate + AMP + diphosphate + 2 H(+) [RHEA:11680]
